MapMan bin: Secondary metabolism > terpenoids > isoprenyl diphosphate biosynthesis
Species: Arabidopsis thaliana
Database: MapMan bin assignment (MapMan store resource 532)
Identifier: 9.1.3
Parent bin: Secondary metabolism > terpenoids
Child terms with annotated genes: Secondary metabolism > terpenoids > isoprenyl diphosphate biosynthesis > geranyl diphosphate synthase complex (3); Secondary metabolism > terpenoids > isoprenyl diphosphate biosynthesis > farnesyl diphosphate synthase (2); Secondary metabolism > terpenoids > isoprenyl diphosphate biosynthesis > isoprenyl diphosphate synthase (IDS) (12)

Secondary metabolism > terpenoids > isoprenyl diphosphate biosynthesis > geranyl diphosphate synthase complex (3):
- GGPS1 (geranylgeranyl pyrophosphate synthase 1)
- GGR (geranylgeranyl reductase)
- AT2G18620 (Terpenoid synthases superfamily protein)

Secondary metabolism > terpenoids > isoprenyl diphosphate biosynthesis > farnesyl diphosphate synthase (2):
- FPS2 (farnesyl diphosphate synthase 2)
- FPS1 (farnesyl diphosphate synthase 1)

Secondary metabolism > terpenoids > isoprenyl diphosphate biosynthesis > isoprenyl diphosphate synthase (IDS) (12):
AT2G18620, AT3G14510, AT3G14530, AT3G20160, AT3G29430, AT3G32040, GGPS1, GGPS2, GGPS3, GGPS4, GGPS6, GGR
